Translation initiation complex formation

Organism: Sus scrofa
Source: Reactome R-SSC-72649

Inferred computationally, by protein orthology, from the curated human pathway; names of forms and residue numbers follow that pathway's proteins.

References, PMID: 592399, 6853548, 9732867, 641056

Parent pathway: Activation of the mRNA upon binding of the cap-binding complex and eIFs, and subsequent binding to 43S

Steps (the source gives no order; links and order are inferred where one step's product is used by another):

1. Formation of translation initiation complexes containing mRNA that does not circularize
Reaction: mRNA:eIF4F:eIF4B:eIF4H + 43S complex + EIF1AY => EIF1AY + 48S complex
Location: cytosol
Where:
  mRNA:eIF4F:eIF4B:eIF4H = complex of eIF4F, Ghost homologue of mRNA, EIF4H, EIF4B
  eIF4F = complex of EIF4E, eIF4A subunits complex, EIF4G1
  eIF4A subunits complex = complex of Ghost homologue of EIF4A2, EIF4A1
  43S complex = complex of ternary complex, EIF1AY, eIF3 subunits complex, 40S ribosomal complex
  ternary complex = complex of eIF2:GTP, Met-tRNAi
  eIF2:GTP = complex of EIF2S1:EIF2S2:EIF2S3, GTP
  EIF2S1:EIF2S2:EIF2S3 = complex of EIF2S2, A0A4X1U4D4, EIF2S3
  eIF3 subunits complex = complex of EIF3C, EIF3E, EIF3J, EIF3B, EIF3K, Ghost homologue of EIF3G, EIF3A, EIF3L, EIF3M, EIF3D, EIF3I, EIF3H, EIF3F
  40S ribosomal complex = complex of RPS14, RPS27,RPS27L, RPS18, RPS9, Ghost homologue of RPS6, RPS16, RPS20, Ghost homologue of 18S rRNA, RPS28, RPS24, RPS4X,RPS4Y1,RPS4Y2, A0A8W4FF74, RPS11, RPS19, A0A5G2QQZ4, RPS15A, RPS12, Homologues of RPS26, RPS13, RPS3A, RPS27A(77-156), RPS29, RPS5, RPS7, RPS21, RPSA, RPS25, RPS3, RPS17, RPS10, RPS2(1-293), RPS23, RPS8
  RPS27,RPS27L = any of Homologues of RPS27, RPS27L
  Homologues of RPS27 = any of RPS27, LOC100525613
  RPS4X,RPS4Y1,RPS4Y2 = any of RPS4X(2-263), Homologues of RPS4Y1
  Homologues of RPS4Y1 = any of RPS4X(1-263), A0A8W4FLX1
  Homologues of RPS26 = any of RPS26
  48S complex = complex of eIF4F, 43S complex, Ghost homologue of mRNA, EIF4H, EIF4B
References, PMID: 592399, 6853548, 9732867, 641056
Leads to: step 2
Leads on, in another pathway, to: Ribosomal scanning (in Ribosomal scanning and start codon recognition)

2. Formation of translation initiation complexes yielding circularized Ceruloplasmin mRNA in a 'closed-loop' conformation
Reaction: Ceruloplasmin mRNA:eIF4F:eIF4B:eIF4H + 43S complex + EIF1AY + PABPC1 => 43S: Ceruloplasmin mRNA:eIF4F:eIF4B:eIF4H:PABP + EIF1AY
Location: cytosol
Where:
  Ceruloplasmin mRNA:eIF4F:eIF4B:eIF4H = complex of Ghost homologue of Ceruloplasmin mRNA, eIF4F, EIF4H, EIF4B
  43S: Ceruloplasmin mRNA:eIF4F:eIF4B:eIF4H:PABP = complex of Ghost homologue of Ceruloplasmin mRNA, eIF4F, 43S complex, EIF4H, EIF4B, PABPC1
References, PMID: 11058101, 9857202
Leads to: step 1
Leads on, in another pathway, to: Association of phospho-L13a with GAIT element of Ceruloplasmin mRNA (in L13a-mediated translational silencing of Ceruloplasmin expression)

Members (56): A0A4X1U4D4, A0A5G2QQZ4, A0A8W4FF74, A0A8W4FLX1, EIF1AY, EIF2S2, EIF2S3, EIF3A, EIF3B, EIF3C, EIF3D, EIF3E, EIF3F, EIF3H, EIF3I, EIF3J, EIF3K, EIF3L, EIF3M, EIF4A1, EIF4B, EIF4E, EIF4G1, EIF4H, LOC100525613, PABPC1, RPS10, RPS11, RPS12, RPS13, RPS14, RPS15A, RPS16, RPS17, RPS18, RPS19, RPS2, RPS20, RPS21, RPS23, RPS24, RPS25, RPS26, RPS27, RPS27A, RPS27L, RPS28, RPS29, RPS3, RPS3A, RPS4X, RPS5, RPS7, RPS8, RPS9, RPSA